Pathway: Porphyrin metabolism - Tenacibaculum platacis
KEGG pathway tplt00860
Organism: Tenacibaculum platacis (Prokaryotes > Bacteria > Bacteroidota > Tenacibaculum)
The steps and any description are KEGG's general ones. This genome's genes are matched to them by orthology.
Only part of this genome's gene assignments is listed here.
Class: Metabolism > Metabolism of cofactors and vitamins

[Heme biosynthesis, plants and bacteria, glutamate => heme (module M00121, complete in this genome)]
1. L-Glutamate => L-Glutamyl-tRNA(Glu). tRNA(Glu) + L-Glutamate + ATP <=> L-Glutamyl-tRNA(Glu) + Diphosphate + AMP (R05578, EC 6.1.1.17). Catalysed by glutamyl-tRNA synthetase: gltX (T19A05C_2357).
2. L-Glutamyl-tRNA(Glu) => (S)-4-Amino-5-oxopentanoate. L-Glutamyl-tRNA(Glu) + NADPH + H+ <=> (S)-4-Amino-5-oxopentanoate + tRNA(Glu) + NADP+ (R04109, EC 1.2.1.70). Catalysed by glutamyl-tRNA reductase: hemA (T19A05C_0176).
3. (S)-4-Amino-5-oxopentanoate => 5-Aminolevulinate. Reaction R02272.
4. 5-Aminolevulinate => Porphobilinogen. 2 5-Aminolevulinate <=> Porphobilinogen + 2 H2O (R00036, EC 4.2.1.24). Catalysed by porphobilinogen synthase: hemB (T19A05C_0178).
5. Porphobilinogen => Hydroxymethylbilane. Reaction R00084.
6. Hydroxymethylbilane => Uroporphyrinogen III. Reaction R03165.
7. Uroporphyrinogen III => Coproporphyrinogen III. Uroporphyrinogen III <=> Coproporphyrinogen III + 4 CO2 (R03197, EC 4.1.1.37). Catalysed by uroporphyrinogen decarboxylase: hemE (T19A05C_0182).
8. Coproporphyrinogen III => Protoporphyrinogen IX. Coproporphyrinogen III + Oxygen <=> Protoporphyrinogen IX + 2 CO2 + 2 H2O (R03220, EC 1.3.3.3). Catalysed by coproporphyrinogen III oxidase: hemF (T19A05C_0185).
9. Protoporphyrinogen IX => Protoporphyrin. Reaction R03222 or R09489 or R12605.
10. Protoporphyrin => Heme. Protoporphyrin + Fe2+ <=> Heme + 2 H+ (R00310, EC 4.98.1.1). Catalysed by protoporphyrin/coproporphyrin ferrochelatase: hemH (T19A05C_0171).

[Cobalamin biosynthesis, cobyrinate a,c-diamide => cobalamin (module M00122, partly present)]
1. Cob(II)yrinate a,c diamide => Adenosyl cobyrinate a,c diamide. 2 ATP + 2 Cob(II)yrinate a,c diamide + [Reduced NADPH---hemoprotein reductase] <=> 2 Triphosphate + 2 Adenosyl cobyrinate a,c diamide + [Oxidized NADPH---hemoprotein reductase] (R12184, EC 2.5.1.17). Catalysed by cob(I)alamin adenosyltransferase: yvqK (T19A05C_0272).
2. Adenosyl cobyrinate a,c diamide => Adenosyl cobyrinate hexaamide. Reaction R05225.
3. Adenosyl cobyrinate hexaamide => Adenosyl cobinamide. Reaction R07302.
4. Adenosyl cobinamide => Adenosyl cobinamide phosphate. Adenosyl cobinamide + ATP <=> Adenosyl cobinamide phosphate + ADP (R05221, EC 2.7.1.156). Catalysed by adenosylcobinamide kinase / adenosylcobinamide-phosphate guanylyltransferase: T19A05C_0903. Alternatively: Adenosyl cobinamide + GTP <=> Adenosyl cobinamide phosphate + GDP (R06558, EC 2.7.1.156). Catalysed by adenosylcobinamide kinase / adenosylcobinamide-phosphate guanylyltransferase: T19A05C_0903.
5. Adenosyl cobinamide phosphate => Adenosine-GDP-cobinamide. Adenosyl cobinamide phosphate + GTP <=> Adenosine-GDP-cobinamide + Diphosphate (R05222, EC 2.7.7.62). Catalysed by adenosylcobinamide kinase / adenosylcobinamide-phosphate guanylyltransferase: T19A05C_0903.
6. New starting compound: Dimethylbenzimidazole => N1-(5-Phospho-alpha-D-ribosyl)-5,6-dimethylbenzimidazole. Nicotinate D-ribonucleotide + Dimethylbenzimidazole <=> Nicotinate + N1-(5-Phospho-alpha-D-ribosyl)-5,6-dimethylbenzimidazole + H+ (R04148, EC 2.4.2.21). Catalysed by nicotinate-nucleotide--dimethylbenzimidazole phosphoribosyltransferase: cobT (T19A05C_0904).
7. N1-(5-Phospho-alpha-D-ribosyl)-5,6-dimethylbenzimidazole => alpha-Ribazole. N1-(5-Phospho-alpha-D-ribosyl)-5,6-dimethylbenzimidazole + H2O <=> alpha-Ribazole + Orthophosphate (R04594, EC 3.1.3.73). Catalysed by alpha-ribazole phosphatase: T19A05C_0906.
8. Adenosine-GDP-cobinamide + alpha-Ribazole => Cobamide coenzyme. Cobamide coenzyme + GMP <=> Adenosine-GDP-cobinamide + alpha-Ribazole (R05223, EC 2.7.8.26). Catalysed by adenosylcobinamide-GDP ribazoletransferase: cobS (T19A05C_0905).

[Further reactions]
* Uroporphyrinogen III => Precorrin 2. 2 S-Adenosyl-L-methionine + Uroporphyrinogen III <=> 2 S-Adenosyl-L-homocysteine + Precorrin 2 (R03194, EC 2.1.1.107). Catalysed by uroporphyrin-III C-methyltransferase: cobA (T19A05C_3063).
* Coproporphyrin III => Fe-coproporphyrin III. Fe-coproporphyrin III + 2 H+ <=> Coproporphyrin III + Fe2+ (R11329, EC 4.99.1.9). Catalysed by protoporphyrin/coproporphyrin ferrochelatase: hemH.
* Cob(I)yrinate a,c diamide => Adenosyl cobyrinate a,c diamide. Cob(I)yrinate a,c diamide + ATP <=> Adenosyl cobyrinate a,c diamide + Triphosphate (R05220, EC 2.5.1.17). Catalysed by cob(I)alamin adenosyltransferase: yvqK.
* Uroporphyrinogen I => Coproporphyrinogen I. Uroporphyrinogen I <=> Coproporphyrinogen I + 4 CO2 (R04972, EC 4.1.1.37). Catalysed by uroporphyrinogen decarboxylase: hemE.
* Heme => Heme O. Heme + H2O + trans,trans-Farnesyl diphosphate <=> Heme O + Diphosphate (R07411, EC 2.5.1.141). Catalysed by heme o synthase: ctaB (T19A05C_2659).
* Cob(I)alamin => Cobamide coenzyme. ATP + Cob(I)alamin <=> Triphosphate + Cobamide coenzyme (R01492, EC 2.5.1.17). Catalysed by cob(I)alamin adenosyltransferase: yvqK.
* Cobinamide => Adenosyl cobinamide. ATP + Cobinamide <=> Triphosphate + Adenosyl cobinamide (R07268, EC 2.5.1.17). Catalysed by cob(I)alamin adenosyltransferase: yvqK.

[Modules complete in this genome]
* Heme biosynthesis, plants and bacteria, glutamate => heme (M00121)
